950963 targets
Arabidopsis lyrata, PlantRegMap

Method: promoter motif matches that lie in conserved elements or pass the FunTFBS conservation filter

Targets with a functional binding site (FunTFBS) (17):
338867, 470066, 476275, 477540, 479510, 481396, 484481, 486035, 490605, 496218, 496924, 908078, 908134, 927559, 930303, 934830, 945757

Targets with a motif in a conserved element (167):
311286, 313371, 315485, 317700, 321384, 321472, 325857, 333465, 341959, 345920, 349542, 351774, 357679, 359035, 359442, 470152, 470345, 470691, 471106, 471161, 472042, 472131, 473282, 473428, 473945,
474967, 475189, 475338, 475881, 476807, 477407, 477994, 478408, 478737, 479001, 479414, 479571, 479613, 479711, 480314, 481030, 481188, 481189, 481471, 481811, 481869, 482252, 482394, 482469, 483048,
483720, 483969, 484052, 486406, 487662, 488149, 488239, 488276, 488299, 488418, 488438, 489059, 489171, 489289, 489325, 489487, 489848, 490126, 490495, 490637, 490756, 490800, 490995, 491156, 491487,
491715, 491759, 492861, 493065, 493689, 493799, 493825, 493897, 494098, 494579, 494960, 495469, 495767, 496297, 497366, 889865, 890125, 893360, 893832, 895535, 898965, 899521, 900094, 900422, 901732,
902168, 902607, 902749, 906644, 907722, 909505, 915998, 916174, 917049, 918984, 919156, 919313, 919476, 922079, 922129, 923338, 923583, 924051, 924910, 925462, 925638, 926076, 927285, 927290, 927489,
928191, 928411, 928710, 928711, 929717, 930439, 930454, 930748, 931060, 931996, 931998, 934913, 934948, 935609, 936457, 937924, 937985, 937986, 938493, 938494, 939254, 939941, 940484, 940682, 942336,
943270, 943535, 944275, 944498, 944549, 944743, 944781, 945103, 945355, 945441, 946917, 948136, 949413, 949896, 950130, 950137, 951503
